# DNA replication - Elizabethkingia miricola
KEGG pathway elb03030
Organism: Elizabethkingia miricola (Prokaryotes > Bacteria > Bacteroidota > Elizabethkingia)
Projected from a reference pathway through KEGG orthologs, so not all of it need apply to this organism.
Class: Genetic Information Processing > Replication and repair

A complex network of interacting proteins and enzymes is required for DNA replication. Generally, DNA replication follows a multistep enzymatic pathway. At the DNA replication fork, a DNA helicase (DnaB or MCM complex) precedes the DNA synthetic machinery and unwinds the duplex parental DNA in cooperation with the SSB or RPA. On the leading strand, replication occurs continuously in a 5 to 3 direction, whereas on the lagging strand, DNA replication occurs discontinuously by synthesis and joining of short Okazaki fragments. In prokaryotes, the leading strand replication apparatus consists of a DNA polymerase (pol III core), a sliding clamp (beta), and a clamp loader (gamma delta complex). The DNA primase (DnaG) is needed to form RNA primers. Normally, during replication of the lagging-strand DNA template, an RNA primer is removed either by an RNase H or by the 5 to 3 exonuclease activity of DNA pol I, and the DNA ligase joins the Okazaki fragments. In eukaryotes, three DNA polymerases (alpha, delta, and epsilon) have been identified. DNA primase forms a permanent complex with DNA polymerase alpha. PCNA and RFC function as a clamp and a clamp loader. FEN 1 and RNase H1 remove the RNA from the Okazaki fragments and DNA ligase I joins the DNA.

Genes:
* VO54_00764: hypothetical protein [K02342; EC 2.7.7.7]
* polC (VO54_02131): DNA polymerase III PolC-type [K02342; EC 2.7.7.7]
* VO54_02490: hypothetical protein [K02342; EC 2.7.7.7]
* dnaE (VO54_03941): DNA polymerase III subunit alpha [K02337; EC 2.7.7.7]
* dnaX (VO54_00710): DNA polymerase III subunit tau [K02343; EC 2.7.7.7]
* VO54_00786: DNA polymerase III subunit delta' [K02341; EC 2.7.7.7]
* VO54_01563: DNA polymerase III subunit delta [K02340; EC 2.7.7.7]
* dnaN (VO54_01175): DNA polymerase III subunit beta [K02338; EC 2.7.7.7]
* dnaC_1 (VO54_01517): Replicative DNA helicase [K02314; EC 5.6.2.3]
* dnaC_2 (VO54_02894): Replicative DNA helicase [K02314; EC 5.6.2.3]
* dnaG_1 (VO54_01364): DNA primase [K02316; EC 2.7.7.101]
* ssb (VO54_00198): Single-stranded DNA-binding protein [K03111]
* rnhA (VO54_02893): Ribonuclease HI [K03469; EC 3.1.26.4]
* rnhB (VO54_02049): Ribonuclease HII [K03470; EC 3.1.26.4]
* polA (VO54_01132): DNA polymerase I [K02335; EC 2.7.7.7]
* ligA (VO54_01378): DNA ligase [K01972; EC 6.5.1.2]
